# Vancomycin resistance - Vibrio mediterranei
KEGG pathway vsh01502
Organism: Vibrio mediterranei (Prokaryotes > Bacteria > other Gammaproteobacteria > Vibrio)
Derived from the reference map by orthology, which does not show that the pathway is active here.
Class: Human Diseases > Drug resistance: antimicrobial

Vancomycin (VCM) is a glycopeptide antibiotic agent that inhibits the synthesis of peptidolgycan in the production of bacterial cell walls. It is active in most Gram-positive bacteria and acts by binding to the D-Ala-D-Ala C-terminus of pentapeptide, thus blocking the addition of subunits to the peptidoglycan backbone. The resistance to VCM was first described among enterococci in the late 1980s in Europe. Subsequently, vancomycin-resistant enteococci (VRE) have been observed in many countries. The genes encoding resistance are carried on plasmids that can tranfer themselves from cell to cell and on tranponsons that can jump from plamids to the chromosome. Up to now, at least six resistance operon types are characterized, namely VanA, VanB, VanC, VanD, VanE and VanG. The VanA and VanB operons are detected on plasmids or in the chromosome, whereas the rest are found in the chromosome. In addition, Streptomyces, which is non-pathogenic, non-glycopeptide-producing actinomycete, also shows high-level resistance to VCM. In Streptomyces, novel genes (vanK and vanJ) are characterized with no counterparts found in the resistance clusters of pathogenic bacteria. The expression of vancomycin resistance pathway is induced by the VanS-VanR two component system, and D-Ala-D-Lac or D-Ala-D-Ser dipsipeptides are formed in place of D-Ala-D-Ala dipeptide. Thus, VCM cannot bind to pentadepsipeptide[D-Lac] or pentadepsipeptide[D-Ser]. The D-Ala-D-Lac variation shows high levels of resistance to VCM, especially in VanA type, wheras the D-Ala-D-Ser variation shows low levels of resistance. The modified pepidoglycan can interact with cross-linking enzymes (PBPs), thus cell wall is successfully formed.

[Genes]
* BSZ05_22500: D-alanine--D-alanine ligase A [K01921; EC 6.3.2.4]
* BSZ05_04685: alanine racemase [K01775; EC 5.1.1.1]
* murF (BSZ05_03675): UDP-N-acetylmuramoyl-tripeptide--D-alanyl-D-alanine ligase [K01929; EC 6.3.2.10]
* BSZ05_03670: phospho-N-acetylmuramoyl-pentapeptide-transferase [K01000; EC 2.7.8.13]
* BSZ05_03655: undecaprenyldiphospho-muramoylpentapeptide beta-N-acetylglucosaminyltransferase [K02563; EC 2.4.1.227]
